A KEGG organism pathway
Organism: Desulfobulbus propionicus (Prokaryotes > Bacteria > Thermodesulfobacteriota > Desulfobulbus)
The steps and any description are KEGG's general ones. This genome's genes are matched to them by orthology.

## Genes
Despr_0564: outer membrane efflux protein [K12340]
Despr_0845: outer membrane efflux protein [K12340]
Despr_0665: general secretion pathway protein
Despr_0664: hypothetical protein [K02452]
Despr_0667: general secretion pathway protein F [K02455]
Despr_0656: general secretion pathway protein G [K02456]
Despr_0657: hypothetical protein [K02457]
Despr_0658: hypothetical protein [K02458]
Despr_0659: hypothetical protein [K02459]
Despr_0660: type II secretory pathway component PulK-like protein [K02460]
Despr_0661: Fimbrial assembly family protein [K02461]
Despr_0662: hypothetical protein [K02462]
Despr_0646: type II secretion system protein E [K02454; EC 7.4.2.8]
Despr_0666: type II secretion system protein E (GspE) [K02454; EC 7.4.2.8]
Despr_2951: protein translocase subunit secF;protein translocase subunit secD [K12257]
Despr_0778: preprotein translocase, SecE subunit [K03073]
Despr_3148: protein translocase subunit secG [K03075]
Despr_0807: protein translocase subunit secY/sec61 alpha [K03076]
Despr_0022: protein translocase subunit yajC [K03210]
Despr_2632: protein translocase subunit yidC [K03217]
Despr_1941: protein translocase subunit secA [K03070; EC 7.4.2.8]
Despr_1048: signal recognition particle-docking protein FtsY [K03110]
Despr_3160: protein translocase subunit secB [K03071]
Despr_2391: signal recognition particle subunit FFH/SRP54 (srp54) [K03106; EC 3.6.5.4]
Despr_0893: twin-arginine translocation protein, TatA/E family subunit [K03116]
Despr_0894: twin-arginine translocation protein, TatA/E family subunit [K03116]
Despr_1980: twin-arginine translocation protein, TatB subunit [K03117]
Despr_1981: Sec-independent protein translocase, TatC subunit [K03118]
Despr_2469: Sec-independent periplasmic protein translocase [K03118]
Despr_2928: Sec-independent periplasmic protein translocase [K03118]
Despr_0681: serine/threonine protein kinase PpkA [K11912; EC 2.7.11.1]

The pathway described above: Bacterial secretion system - Desulfobulbus propionicus
KEGG pathway dpr03070
Class: Environmental Information Processing > Membrane transport
